A KEGG organism pathway
Organism: Aquihabitans daechungensis (Prokaryotes > Bacteria > Actinomycetota > Aquihabitans)
Derived from the reference map by orthology, which does not show that the pathway is active here.
Only part of this genome's gene assignments is listed here.

[Genes]
* moaC (ACE2AJ_15710): cyclic pyranopterin monophosphate synthase [K03637; EC 4.6.1.17]
* moaA (ACE2AJ_15705): GTP 3',8-cyclase [K03639; EC 4.1.99.22]
* moeB (ACE2AJ_17650): sulfur-carrier protein adenylyltransferase/sulfurtransferase [K21147; EC 2.7.7.80, 2.7.7.-, 2.8.1.11, 2.8.1.-]

This pathway is Sulfur relay system - Aquihabitans daechungensis.
KEGG pathway adae04122
Class: Genetic Information Processing > Folding, sorting and degradation
